One subsystem of AGORA2 Vibrio cholerae A1552, a genome-scale metabolic model of Vibrio cholerae A1552, version 2.01: 13 reactions and 14 genes.

1. adenylsuccinate lyase, EC 4.3.2.2
   N6-(1,2-Dicarboxyethyl)-AMP <=> AMP + Fumarate  (cytosol)
   Genes: C1H56_RS04415

2. adenylosuccinate lyase, EC 4.3.2.2
   (S)-2-[5-Amino-1-(5-phospho-D-ribosyl)imidazole-4-carboxamido]succinate <=> 5-Amino-1-(5-Phospho-D-ribosyl)imidazole-4-carboxamide + Fumarate  (cytosol)
   Genes: C1H56_RS04415

3. Phosphoribosylaminoimidazolecarboxamide Formyltransferase, EC 2.1.2.3
   10-Formyltetrahydrofolate + 5-Amino-1-(5-Phospho-D-ribosyl)imidazole-4-carboxamide <=> 5-Formamido-1-(5-phospho-D-ribosyl)imidazole-4-carboxamide + 5,6,7,8-Tetrahydrofolate  (cytosol)
   Genes: C1H56_RS13420 and C1H56_RS13420

4. IMP Cyclohydrolase, EC 2.1.2.3, 3.5.4.10
   H2O + IMP <=> 5-Formamido-1-(5-phospho-D-ribosyl)imidazole-4-carboxamide  (cytosol)
   Genes: C1H56_RS13420 and C1H56_RS13420

5. Glutamine Phosphoribosyldiphosphate Amidotransferase, EC 2.4.2.14
   L-glutamine + H2O + 5-Phospho-alpha-D-ribose 1-diphosphate => L-glutamate + Diphosphate + 5-Phospho-beta-D-ribosylamine  (cytosol)
   Genes: C1H56_RS03815

6. phosphoribosylglycinamide synthetase, EC 6.3.4.13
   ATP + Glycine + 5-Phospho-beta-D-ribosylamine => ADP + N1-(5-Phospho-D-ribosyl)glycinamide + H+ + phosphate  (cytosol)
   Genes: C1H56_RS13425 or C1H56_RS13415

7. phosphoribosylglycinamide formyltransferase, irreversible, EC 2.1.2.2
   10-Formyltetrahydrofolate + N1-(5-Phospho-D-ribosyl)glycinamide => N2-Formyl-N1-(5-phospho-D-ribosyl)glycinamide + H+ + 5,6,7,8-Tetrahydrofolate  (cytosol)
   Genes: C1H56_RS10140

8. Phosphoribosylformylglycinamidine Synthase, EC 6.3.5.3
   ATP + N2-Formyl-N1-(5-phospho-D-ribosyl)glycinamide + L-glutamine + H2O => ADP + 2-(Formamido)-N1-(5-phospho-D-ribosyl)acetamidine + L-glutamate + H+ + phosphate  (cytosol)
   Genes: unknown gene and C1H56_RS03160 and C1H56_RS03160

9. phosphoribosylaminoimidazole synthase, EC 6.3.3.1
   ATP + 2-(Formamido)-N1-(5-phospho-D-ribosyl)acetamidine => ADP + 5-amino-1-(5-phospho-D-ribosyl)imidazole + 2 H+ + phosphate  (cytosol)
   Genes: C1H56_RS10135

10. Phosphoribosylaminoimidazole carboxylase, EC 4.1.1.21
   5-amino-1-(5-phospho-D-ribosyl)imidazole + ATP + Bicarbonate => 5-amino-1-(5-phospho-D-ribosyl)imidazole-4-carboxylate + ADP + H+ + phosphate  (cytosol)
   Genes: C1H56_RS00220 and C1H56_RS00215

11. phosphoribosylaminoimidazolesuccinocarboxamide synthase, EC 6.3.2.6
   5-amino-1-(5-phospho-D-ribosyl)imidazole-4-carboxylate + L-aspartate + ATP => (S)-2-[5-Amino-1-(5-phospho-D-ribosyl)imidazole-4-carboxamido]succinate + ADP + H+ + phosphate  (cytosol)
   Genes: C1H56_RS04725

12. GAR transformylase-T, EC 2.1.2.-
   ATP + Formate + N1-(5-Phospho-D-ribosyl)glycinamide => ADP + N2-Formyl-N1-(5-phospho-D-ribosyl)glycinamide + H+ + phosphate  (cytosol)
   Genes: C1H56_RS04915

13. Insosine Kinase, EC 2.7.1.73
   ATP + Inosine => ADP + H+ + IMP  (cytosol)
   Genes: C1H56_RS04430 or C1H56_RS18295

Genes: C1H56_RS04415, C1H56_RS13420, C1H56_RS00220, C1H56_RS00215, C1H56_RS10140, C1H56_RS04915, C1H56_RS03815, C1H56_RS04430, C1H56_RS18295, C1H56_RS13425, C1H56_RS13415, C1H56_RS10135, C1H56_RS04725, C1H56_RS03160

Subsystem: Purine synthesis